Nitrogen metabolism in Fusarium acutatum

Class: Energy metabolism. Proteins placed by automatic annotation (unreviewed entries).

Member: glutamate synthase (NADH) (EC 1.4.1.14). Genes: FACUT_9734 (A0A8H4JHF2)
  2 L-glutamate + NAD(+) = L-glutamine + 2-oxoglutarate + NADH + H(+) [RHEA:13753]
